Pathway: Ras signaling pathway - Meriones unguiculatus (Mongolian gerbil)
KEGG pathway mun04014
Organism: Meriones unguiculatus (Mongolian gerbil) (Eukaryotes > Animals > Mammals > Rodents)
Genes are placed on KEGG's reference pathway by orthology. The organism may not use every step.
Class: Environmental Information Processing > Signal transduction

The Ras proteins are GTPases that function as molecular switches for signaling pathways regulating cell proliferation, survival, growth, migration, differentiation or cytoskeletal dynamism. Ras proteins transduce signals from extracellular growth factors by cycling between inactive GDP-bound and active GTP-bound states. The exchange of GTP for GDP on RAS is regulated by guanine nucleotide exchange factors (GEFs) and GTPase-activating proteins (GAPs). Activated RAS (RAS-GTP) regulates multiple cellular functions through effectors including Raf, phosphatidylinositol 3-kinase (PI3K) and Ral guanine nucleotide-dissociation stimulator (RALGDS).

Interactions and regulation (reference wiring, genes placed by orthology):
- Key: -> activation, -| inhibition, => induced expression, =| repressed expression, --- binding, -+- dissociation, ..> indirect effect, -/- lost interaction, ... state change.
- GDP --- Hras group (Hras, Kras, Nras, Mras, Rras, Rras2, 110544642 [NRAS])
- Nf1 -> Hras group
- Hras group -> Rassf1; Rassf5; Tiam1; Pik3cb group (Pik3cb, Pik3ca, Pik3cd, Pik3r2, Pik3r1, Pik3r3); Afdn; Raf1; Ralgds; Rgl1; Rgl2; Plce1; Rin1; Ralbp1
- Hras group -| Brap; Rapgef5
- Rassf5 -> Stk4
- Rassf1 -> Stk4; Tiam1
- Rassf1 --- Rassf5
- Stk4 --- Stk4
- Tiam1 -> Rac1/Rac2/Rac3
- Rac1/Rac2/Rac3 -> Pak1 group (Pak1, Pak2, Pak3, Pak4, Pak5, Pak6); Rhoa/110540728 [RHOA]
- Pik3cb group -> Rac1/Rac2/Rac3
- Pik3cb group -> Phosphatidylinositol-3,4,5-trisphosphate
- Phosphatidylinositol-3,4,5-trisphosphate -> Tiam1; Akt2/Akt1/Akt3
- Akt2/Akt1/Akt3 -> Ikbkg group (Ikbkg, Chuk, Ikbkb, 110544653 [IKBKA])
- Akt2/Akt1/Akt3 -| Bad; Ralgapa2/Ralgapa1/Ralgapb (phosphorylation)
- Akt2/Akt1/Akt3 -| Foxo4
- Bad -| Bcl2l1
- Ikbkg group -> Nfkb1/Rela
- Ralgapa2/Ralgapa1/Ralgapb -| Rala/Ralb
- Rala/Ralb -> Mapk8/Mapk9/Mapk10; Exoc2; Pld1/Pld2; Ralbp1
- Exoc2 -> Tbk1
- Tbk1 -> Rel
- Ralbp1 -> Cdc42; Rac1/Rac2/Rac3
- Cdc42 -> Mapk8/Mapk9/Mapk10
- Foxo4 -> Faslg
- Rgl2 -> Rala/Ralb
- Rgl1 -> Rala/Ralb
- Ralgds -> Rala/Ralb
- Raf1 -> Map2k1/Map2k2 (phosphorylation)
- Map2k1/Map2k2 -> Mapk3/Mapk1 (phosphorylation)
- Mapk3/Mapk1 -> Pla1a group (Pla1a, Pla2g2c, Pla2g2f, Pla2g2d, Pla2g2e, Pla2g2a, Pla2g5, Pla2g1b, Pla2g12a, Pla2g3, Pla2g12b, Pla2g4a, Pla2g4b, Pla2g4e, Pla2g4d, Pla2g4f, Pla2g6, 110556844 [PLA2G], 110551614 [PLA2G16]); Elk1; Ets1/Ets2
- Rapgef5 -> Rap1a/Rap1b
- Brap -| Ksr1/Ksr2
- Plce1 -> Diacylglycerol; D-myo-Inositol 1,4,5-trisphosphate
- Diacylglycerol -> Prkca/Prkcb/Prkcg
- Ralbp1 -> Arf6
- Arf6 -> Rac1
- Rin1 -> Abl1/Abl2; Rab5a/Rab5b/Rab5c
- Rasa1 group (Rasa1, Rasa2, Rasa3, Rasa4b, Syngap1, Rasal1, Rasal2, Rasal3) -> Hras group
- Egf group (Egf, Tgfa, Fgf1, Fgf2, Fgf16, Fgf3, Fgf4, Fgf18, Fgf6, Fgf9, Fgf10, Fgf5, Fgf22, Fgf8, Fgf7, Fgf20, Fgf19, Fgf21, Fgf23, Ngf, Bdnf, Ntf3, Ntf4, Ins, Igf1, Igf2, Pdgfa, Pdgfb, Pdgfd, Pdgfc, Csf1, Kitlg, Vegfa, Vegfb, Pgf, Vegfd, Vegfc, Hgf, Angpt1, Angpt2, Angpt4, Efna2, Efna5, Efna1, 110550381 [EFNA]) -> Egfr group (Egfr, Fgfr1, Fgfr2, Fgfr3, Fgfr4, Ngfr, Ntrk1, Ntrk2, Igf1r, Pdgfra, Pdgfrb, Csf1r, Kit, Flt4, Kdr, Met, Tek, Epha2)
- Egfr group -> Shc1 group (Shc1, Shc2, Shc3, Shc4)
- Shc1 group --- Grb2
- Grb2 --- Gab1/Gab2; Ptpn11
- Grb2 -> Sos1/Sos2
- Sos1/Sos2 -> Hras group
- Htr7 -> Gnb1 group (Gnb1, Gnb2, Gnb3, Gnb4, Gnb5, Gng2, Gng3, Gng4, Gng5, Gng7, Gng8, Gng10, Gng11, Gng14, Gng12, Gng13, Gngt1, Gngt2)
- Htr7 -> 3',5'-Cyclic AMP; Calcium cation (indirect effect)
- 3',5'-Cyclic AMP -> Prkaca/Prkacb
- Prkaca/Prkacb -> Rasgrf1/Rasgrf2 (phosphorylation)
- Rasgrf1/Rasgrf2 -> Hras group
- Gnb1 group -> Rasgrf1/Rasgrf2
- Calcium cation -> Calml4 group (Calml4, Calm3, Calml3, Calm1, Calm2, 110560702 [CALM])
- Calml4 group -> Rasgrf1/Rasgrf2
- 110545437 [ZAP70] -> Lat
- Lat -> Plcg1/Plcg2
- Plcg1/Plcg2 -> Diacylglycerol
- Diacylglycerol -> Rasgrp1 group (Rasgrp1, Rasgrp2, Rasgrp3, Rasgrp4) (indirect effect)
- Rasgrp1 group -> Hras group
- GTP --- Hras group
- Shoc2 --- Hras group; Raf1
- Sos1/Sos2 -> Kras group (Hras, Kras, Nras, 110544642 [NRAS]); Mras
- Mras -> Rassf5; Pik3cb group; Afdn; Rapgef5
- Kras group -> Rassf5; Tiam1; Pik3cb group; Afdn; Raf1; Brap; Ralgds; Plce1; Rin1
- Rasgrp1 group -> Kras group
- Rasgrf1 -> Kras group; Mras; Rras
- Rras -> Rassf5; Pik3cb group; Raf1; Ralgds; Plce1; Ralbp1

Genes:
- Vegfd (110539385): vascular endothelial growth factor D isoform X3 [K05449]
- Fgf16 (110539533): fibroblast growth factor 16 [K04358]
- Egfr (110539539): epidermal growth factor receptor [K04361; EC 2.7.10.1]
- Rel (110539751): proto-oncogene c-Rel isoform X1 [K09254]
- Gng5 (110540240): guanine nucleotide-binding protein G(I)/G(S)/G(O) subunit gamma-5 [K04542]
- Pdgfd (110540260): platelet-derived growth factor D isoform X1 [K05450]
- Pak5 (110540522): serine/threonine-protein kinase PAK 5 [K05736; EC 2.7.11.1]
- 110540728: transforming protein RhoA-like isoform X1 [K04513]
- Pak3 (110541384): serine/threonine-protein kinase PAK 3 isoform X1 [K05733; EC 2.7.11.1]
- Vegfc (110542126): vascular endothelial growth factor C [K05449]
- Pdgfc (110542507): platelet-derived growth factor C isoform X1 [K05450]
- Elk1 (110543001): ETS domain-containing protein Elk-1 [K04375]
- Rgl2 (110543519): ral guanine nucleotide dissociation stimulator-like 2 [K17636]
- Syngap1 (110543624): ras/Rap GTPase-activating protein SynGAP isoform X1 [K17631]
- Epha2 (110543906): ephrin type-A receptor 2 [K05103; EC 2.7.10.1]
- 110544642: GTPase NRas [K07828]
- 110544653: LOW QUALITY PROTEIN: inhibitor of nuclear factor kappa-B kinase subunit alpha-like [K04467; EC 2.7.11.10]
- Nras (110544765): GTPase NRas [K07828]
- Pla2g2c (110544978): putative inactive group IIC secretory phospholipase A2 [K01047; EC 3.1.1.4]
- Pla2g2f (110544979): group IIF secretory phospholipase A2 [K01047; EC 3.1.1.4]
- Pla2g2d (110544980): group IID secretory phospholipase A2 isoform X1 [K01047; EC 3.1.1.4]
- Pla2g2e (110544984): group IIE secretory phospholipase A2 [K01047; EC 3.1.1.4]
- Pla2g2a (110544988): phospholipase A2, membrane associated isoform X3 [K01047; EC 3.1.1.4]
- Pla2g5 (110544989): phospholipase A2 group V [K01047; EC 3.1.1.4]
- Cdc42 (110545010): cell division control protein 42 homolog isoform X2 [K04393]
- Htr7 (110545270): 5-hydroxytryptamine receptor 7 isoform X2 [K04163]
- Rala (110545330): ras-related protein Ral-A [K07834]
- 110545437: tyrosine-protein kinase ZAP-70 [K07360; EC 2.7.10.2]
- Ralgapa2 (110545460): ral GTPase-activating protein subunit alpha-2 isoform X1 [K25768]
- Gnb5 (110545481): guanine nucleotide-binding protein subunit beta-5 [K04539]
- Csf1 (110545505): macrophage colony-stimulating factor 1 isoform X1 [K05453]
- Ntf3 (110545561): neurotrophin-3 [K04356]
- Pla2g1b (110545600): phospholipase A2 isoform X1 [K01047; EC 3.1.1.4]
- Gng14 (110545821): putative guanine nucleotide-binding protein G(I)/G(S)/G(O) subunit gamma-14 [K04347]
- Prkaca (110545842): cAMP-dependent protein kinase catalytic subunit alpha isoform X1 [K04345; EC 2.7.11.11]
- Fgf2 (110545886): fibroblast growth factor 2 [K18497]
- Rgl1 (110546193): ral guanine nucleotide dissociation stimulator-like 1 isoform X1 [K17635]
- Ptpn11 (110546380): tyrosine-protein phosphatase non-receptor type 11 isoform X1 [K07293; EC 3.1.3.48]
- Brap (110546393): BRCA1-associated protein isoform X1 [K10632; EC 2.3.2.27]
- Rasal1 (110546401): rasGAP-activating-like protein 1 isoform X1 [K17632]
- Ralb (110546412): ras-related protein Ral-B [K07835]
- Fgf3 (110546441): fibroblast growth factor 3 [K04358]
- Fgf19 (110546517): fibroblast growth factor 19 [K22603]
- Fgf4 (110546548): fibroblast growth factor 4 [K04358]
- Csf1r (110546688): macrophage colony-stimulating factor 1 receptor [K05090; EC 2.7.10.1]
- Igf2 (110546690): insulin-like growth factor II isoform X1 [K13769]
- Pdgfrb (110546695): platelet-derived growth factor receptor beta [K05089; EC 2.7.10.1]
- Rras (110546864): ras-related protein R-Ras isoform X1 [K07829]
- Pgf (110546968): placenta growth factor [K16859]
- Sos1 (110547073): son of sevenless homolog 1 isoform X1 [K03099]
- Tgfa (110547163): protransforming growth factor alpha [K08774]
- Igf1r (110547261): insulin-like growth factor 1 receptor isoform X1 [K05087; EC 2.7.10.1]
- Ins (110547298): insulin [K04526]
- Pak1 (110547315): serine/threonine-protein kinase PAK 1 [K04409; EC 2.7.11.1]
- Gab2 (110547318): GRB2-associated-binding protein 2 [K08091]
- Flt4 (110547372): vascular endothelial growth factor receptor 3 isoform X1 [K05097; EC 2.7.10.1]
- Fgf18 (110547817): fibroblast growth factor 18 [K04358]
- Grb2 (110547825): growth factor receptor-bound protein 2 [K04364]
- Mapk3 (110547978): mitogen-activated protein kinase 3 [K04371; EC 2.7.11.24]
- Lat (110548013): linker for activation of T-cells family member 1 isoform X1 [K07362]
- Stk4 (110548224): serine/threonine-protein kinase 4 isoform X1 [K04411]
- Pik3cb (110548394): phosphatidylinositol 4,5-bisphosphate 3-kinase catalytic subunit beta isoform isoform X1 [K00922; EC 2.7.1.153]
- Mras (110548400): ras-related protein M-Ras [K07831]
- Rac2 (110548466): ras-related C3 botulinum toxin substrate 2 [K07860]
- Gnb3 (110548560): guanine nucleotide-binding protein G(I)/G(S)/G(T) subunit beta-3 [K07825]
- Fgf6 (110548616): fibroblast growth factor 6 [K04358]
- Fgf23 (110548635): fibroblast growth factor 23 [K22428]
- Gng13 (110548730): guanine nucleotide-binding protein G(I)/G(S)/G(O) subunit gamma-13 [K04547]
- Rac3 (110548820): ras-related C3 botulinum toxin substrate 3 [K07861]
- Rasal3 (110548905): RAS protein activator like-3 isoform X2 [K17634]
- Tbk1 (110549049): serine/threonine-protein kinase TBK1 [K05410; EC 2.7.11.10]
- Pik3r2 (110549145): phosphatidylinositol 3-kinase regulatory subunit beta [K02649]
- Rasgrp2 (110549343): RAS guanyl-releasing protein 2 isoform X1 [K12361]
- Rela (110549347): transcription factor p65 isoform X1 [K04735]
- Rasgrf1 (110549494): ras-specific guanine nucleotide-releasing factor 1 isoform X1 [K04349]
- Rap1a (110549551): ras-related protein Rap-1A [K04353]
- Fgf9 (110549737): fibroblast growth factor 9 [K04358]
- Fgfr4 (110549775): fibroblast growth factor receptor 4 [K05095; EC 2.7.10.1]
- Ralgds (110549995): ral guanine nucleotide dissociation stimulator isoform X1 [K08732]
- Bcl2l1 (110550083): bcl-2-like protein 1 isoform X1 [K04570]
- Ksr1 (110550133): kinase suppressor of Ras 1 isoform X2 [K14958]
- Nf1 (110550150): neurofibromin isoform X1 [K08052]
- Plcg2 (110550263): 1-phosphatidylinositol 4,5-bisphosphate phosphodiesterase gamma-2 [K05859; EC 3.1.4.11]
- Rassf5 (110550325): ras association domain-containing protein 5 isoform X4 [K08015]
- Vegfa (110550366): vascular endothelial growth factor A, long form isoform X3 [K05448]
- 110550381: ephrin-A [K05462]
- Fgf10 (110550451): fibroblast growth factor 10 [K04358]
- Fgf21 (110550501): fibroblast growth factor 21 [K22429]
- Fgf5 (110550525): fibroblast growth factor 5 isoform X1 [K04358]
- Calml4 (110550527): calmodulin-like protein 4 isoform X1 [K02183]
- Pak6 (110550597): serine/threonine-protein kinase PAK 6 [K05735; EC 2.7.11.1]
- Pdgfa (110550699): platelet-derived growth factor subunit A isoform X3 [K04359]
- Raf1 (110550814): RAF proto-oncogene serine/threonine-protein kinase isoform X2 [K04366; EC 2.7.11.1]
- Rab5c (110550900): ras-related protein Rab-5C [K07889]
- Shc4 (110550937): SHC-transforming protein 4 [K17449]
- Ngfr (110551211): tumor necrosis factor receptor superfamily member 16 [K02583]
- Fgf22 (110551350): fibroblast growth factor 22 isoform X1 [K04358]
- Shc2 (110551355): SHC-transforming protein 2 isoform X4 [K17447]
- Efna2 (110551374): ephrin-A2 [K05462]
- Shc1 (110551574): SHC-transforming protein 1 isoform X1 [K06279]
- Vegfb (110551598): vascular endothelial growth factor B isoform X1 [K16858]
- Bad (110551603): bcl2-associated agonist of cell death isoform X1 [K02158]
- 110551614: phospholipase A and acyltransferase 3 isoform X1 [K16817; EC 3.1.1.32, 3.1.1.4]
- Efna5 (110551766): ephrin-A5 isoform X1 [K05462]
- Rapgef5 (110551808): rap guanine nucleotide exchange factor 5 isoform X1 [K08019]
- Rasal2 (110551815): ras GTPase-activating protein nGAP isoform X1 [K17633]
- Ksr2 (110551892): kinase suppressor of Ras 2 isoform X1 [K18529; EC 2.7.11.1]
- Efna1 (110552024): ephrin-A1 isoform X1 [K05462]
- Mapk8 (110552285): mitogen-activated protein kinase 8 isoform X1 [K04440; EC 2.7.11.24]
- Tek (110552526): angiopoietin-1 receptor isoform X1 [K05121; EC 2.7.10.1]
- Pak4 (110552542): serine/threonine-protein kinase PAK 4 [K05734; EC 2.7.11.1]
- Rasgrp4 (110552560): RAS guanyl-releasing protein 4 isoform X1 [K12363]
- Afdn (110552572): afadin isoform X15 [K05702]
- Angpt1 (110552616): angiopoietin-1 isoform X2 [K05465]
- Gng8 (110552633): guanine nucleotide-binding protein G(I)/G(S)/G(O) subunit gamma-8 [K04544]
- Calm3 (110552646): calmodulin-3 [K02183]
- Plcg1 (110552794): 1-phosphatidylinositol 4,5-bisphosphate phosphodiesterase gamma-1 isoform X1 [K01116; EC 3.1.4.11]
- Chuk (110552966): inhibitor of nuclear factor kappa-B kinase subunit alpha isoform X1 [K04467; EC 2.7.11.10]
- Egf (110553196): pro-epidermal growth factor [K04357]
- Pla2g12a (110553222): group XIIA secretory phospholipase A2 [K01047; EC 3.1.1.4]
- Pak2 (110553293): serine/threonine-protein kinase PAK 2 [K04410; EC 2.7.11.1]
- Gngt2 (110553430): guanine nucleotide-binding protein G(I)/G(S)/G(O) subunit gamma-T2 [K04549]
- Pla2g4a (110553491): cytosolic phospholipase A2 isoform X1 [K16342; EC 3.1.1.4]
- Pld1 (110553679): phospholipase D1 isoform X1 [K01115; EC 3.1.4.4]
- Pik3r1 (110553683): phosphatidylinositol 3-kinase regulatory subunit alpha isoform X1 [K02649]
- Mapk1 (110553796): mitogen-activated protein kinase 1 isoform X2 [K04371; EC 2.7.11.24]
- Hras (110553931): GTPase HRas isoform X1 [K02833]
- Pla2g4b (110554755): cytosolic phospholipase A2 beta isoform X2 [K16342; EC 3.1.1.4]
- Pla2g4e (110554759): cytosolic phospholipase A2 epsilon isoform X2 [K16342; EC 3.1.1.4]
- Pla2g4d (110554765): LOW QUALITY PROTEIN: cytosolic phospholipase A2 delta [K16342; EC 3.1.1.4]
- Pla2g4f (110554773): cytosolic phospholipase A2 zeta isoform X1 [K16342; EC 3.1.1.4]
- Fgfr2 (110554946): fibroblast growth factor receptor 2 isoform X3 [K05093; EC 2.7.10.1]
- Prkacb (110555016): cAMP-dependent protein kinase catalytic subunit beta isoform X1 [K04345; EC 2.7.11.11]
- Rasa2 (110555293): ras GTPase-activating protein 2 isoform X1 [K08053]
- Prkca (110555335): protein kinase C alpha type [K02677; EC 2.7.11.13]
- Pla1a (110555393): phospholipase A1 member A isoform X1 [K13618; EC 3.1.1.111]
- Gab1 (110555404): GRB2-associated-binding protein 1 isoform X1 [K09593]
- Map2k2 (110555605): dual specificity mitogen-activated protein kinase kinase 2 isoform X1 [K04369; EC 2.7.12.2]
- Gng7 (110555606): guanine nucleotide-binding protein G(I)/G(S)/G(O) subunit gamma-7 [K04543]
- Shoc2 (110555628): leucine-rich repeat protein SHOC-2 [K19613]
- Angpt4 (110555822): angiopoietin-4 isoform X1 [K05467]
- Prkcg (110556016): protein kinase C gamma type [K19663; EC 2.7.11.13]
- Rras2 (110556050): ras-related protein R-Ras2 [K07830]
- Gnb4 (110556251): guanine nucleotide-binding protein subunit beta-4 [K04538]
- Pik3ca (110556252): phosphatidylinositol 4,5-bisphosphate 3-kinase catalytic subunit alpha isoform [K00922; EC 2.7.1.153]
- Rin1 (110556482): ras and Rab interactor 1 isoform X1 [K17638]
- Ikbkb (110556613): inhibitor of nuclear factor kappa-B kinase subunit beta isoform X1 [K07209; EC 2.7.11.10]
- Akt2 (110556719): RAC-beta serine/threonine-protein kinase isoform X1 [K04456; EC 2.7.11.1]
- Gnb2 (110556769): guanine nucleotide-binding protein G(I)/G(S)/G(T) subunit beta-2 [K04537]
- Fgf8 (110556776): fibroblast growth factor 8 isoform X4 [K04358]
- Faslg (110556827): tumor necrosis factor ligand superfamily member 6 [K04389]
- 110556844: group 10 secretory phospholipase A2-like [K01047; EC 3.1.1.4]
- Sos2 (110556913): son of sevenless homolog 2 isoform X1 [K03099]
- Arf6 (110556916): ADP-ribosylation factor 6 [K07941]
- Kdr (110556944): vascular endothelial growth factor receptor 2 [K05098; EC 2.7.10.1]
- Grin1 (110556997): glutamate receptor ionotropic, NMDA 1 isoform X1 [K05208]
- Rasa4b (110557246): ras GTPase-activating protein 4B isoform X2 [K17630]
- Fgfr3 (110557305): fibroblast growth factor receptor 3 isoform X1 [K05094; EC 2.7.10.1]
- Ets1 (110557309): protein C-ets-1 isoform X2 [K02678]
- Pld2 (110557322): phospholipase D2 [K01115; EC 3.1.4.4]
- Mapk9 (110557386): mitogen-activated protein kinase 9 isoform X1 [K04440; EC 2.7.11.24]
- Rac1 (110557417): ras-related C3 botulinum toxin substrate 1 isoform X1 [K04392]
- Gng10 (110557441): guanine nucleotide-binding protein G(I)/G(S)/G(O) subunit gamma-10 [K04545]
- Gng3 (110557460): guanine nucleotide-binding protein G(I)/G(S)/G(O) subunit gamma-3 [K04540]
- Gng2 (110557636): guanine nucleotide-binding protein G(I)/G(S)/G(O) subunit gamma-2 isoform X1 [K07826]
- Tiam1 (110557645): rho guanine nucleotide exchange factor TIAM1 isoform X1 [K05731]
- Pla2g3 (110557689): group 3 secretory phospholipase A2 isoform X1 [K01047; EC 3.1.1.4]
- Pdgfb (110557819): platelet-derived growth factor subunit B isoform X1 [K17386]
- Pdgfra (110558105): platelet-derived growth factor receptor alpha [K04363; EC 2.7.10.1]
- Gng4 (110558140): guanine nucleotide-binding protein G(I)/G(S)/G(O) subunit gamma-4 [K04541]
- Exoc2 (110558158): exocyst complex component 2 [K17637]
- Gng12 (110558424): guanine nucleotide-binding protein G(I)/G(S)/G(O) subunit gamma-12 [K04347]
- Ralbp1 (110558555): ralA-binding protein 1 [K08773]
- Nfkb1 (110558602): nuclear factor NF-kappa-B p105 subunit isoform X2 [K02580]
- Met (110558703): hepatocyte growth factor receptor [K05099; EC 2.7.10.1]
- Kras (110558913): GTPase KRas isoform X1 [K07827]
- Abl1 (110558915): tyrosine-protein kinase ABL1 isoform X1 [K06619; EC 2.7.10.2]
- Akt1 (110558966): RAC-alpha serine/threonine-protein kinase [K04456; EC 2.7.11.1]
- Map2k1 (110559000): dual specificity mitogen-activated protein kinase kinase 1 [K04368; EC 2.7.12.2]
- Shc3 (110559069): SHC-transforming protein 3 [K17448]
- Kitlg (110559281): kit ligand isoform X1 [K05461]
- Fgf1 (110559286): fibroblast growth factor 1 isoform X1 [K18496]
- Angpt2 (110559352): angiopoietin-2 [K05466]
- Rab5b (110559387): ras-related protein Rab-5B [K07888]
- Ralgapa1 (110559550): ral GTPase-activating protein subunit alpha-1 isoform X1 [K25768]
- Prkcb (110559612): protein kinase C beta type isoform X1 [K19662; EC 2.7.11.13]
- Gnb1 (110559917): guanine nucleotide-binding protein G(I)/G(S)/G(T) subunit beta-1 [K04536]
- Fgf7 (110560157): fibroblast growth factor 7 isoform X1 [K04358]
- Ntf4 (110560656): neurotrophin-4 [K12457]
- Calml3 (110560701): calmodulin-like protein 3 [K02183]
- 110560702: calmodulin-4-like [K02183]
- Calm1 (110561484): calmodulin-1 [K02183]
- Igf1 (110561622): insulin-like growth factor I isoform X5 [K05459]
- Grin2a (110561693): glutamate receptor ionotropic, NMDA 2A [K05209]
- Rasa3 (110562003): ras GTPase-activating protein 3 isoform X2 [K12380]
- Rap1b (110562151): ras-related protein Rap-1b [K07836]
- Ets2 (110562473): protein C-ets-2 [K21932]
- Ikbkg (110562528): NF-kappa-B essential modulator isoform X3 [K07210]
- Rasgrp3 (110562664): ras guanyl-releasing protein 3 [K12362]
- Mapk10 (110562875): mitogen-activated protein kinase 10 isoform X1 [K04440; EC 2.7.11.24]
- Calm2 (110562918): calmodulin-2 [K02183]
- Abl2 (110563282): tyrosine-protein kinase ABL2 isoform X2 [K08887; EC 2.7.10.2]
- Fgfr1 (110563307): fibroblast growth factor receptor 1 isoform X1 [K04362; EC 2.7.10.1]
- Pik3r3 (110563512): phosphatidylinositol 3-kinase regulatory subunit gamma isoform X1 [K02649]
- Bdnf (110564258): LOW QUALITY PROTEIN: brain-derived neurotrophic factor [K04355]
- Fgf20 (110564316): fibroblast growth factor 20 [K04358]
- Ngf (110564378): beta-nerve growth factor [K02582]
- Rasa1 (110564462): ras GTPase-activating protein 1 [K04352]
- Rassf1 (110564633): ras association domain-containing protein 1 isoform X2 [K09850]
- Foxo4 (110564659): forkhead box protein O4 [K12358]
- Akt3 (110564898): RAC-gamma serine/threonine-protein kinase isoform X1 [K04456; EC 2.7.11.1]
- Ntrk1 (110564977): high affinity nerve growth factor receptor isoform X1 [K03176; EC 2.7.10.1]
- Kit (110565064): mast/stem cell growth factor receptor Kit isoform X1 [K05091; EC 2.7.10.1]
- Ntrk2 (110565075): BDNF/NT-3 growth factors receptor isoform X1 [K04360; EC 2.7.10.1]
- Rasgrp1 (110565085): RAS guanyl-releasing protein 1 [K04350]
- Pik3cd (110565112): phosphatidylinositol 4,5-bisphosphate 3-kinase catalytic subunit delta isoform isoform X1 [K00922; EC 2.7.1.153]
- Rhoa (110565123): transforming protein RhoA isoform X2 [K04513]
- Hgf (110565312): hepatocyte growth factor isoform X1 [K05460]
- Rab5a (110565695): ras-related protein Rab-5A isoform X1 [K07887]
- Rasgrf2 (110565729): ras-specific guanine nucleotide-releasing factor 2 isoform X1 [K12326]
- Gngt1 (110565822): guanine nucleotide-binding protein G(T) subunit gamma-T1 isoform X1 [K04548]
- Gng11 (110565823): guanine nucleotide-binding protein G(I)/G(S)/G(O) subunit gamma-11 [K04546]
- Ralgapb (110566014): ral GTPase-activating protein subunit beta isoform X1 [K25769]
- Pla2g12b (110566324): group XIIB secretory phospholipase A2-like protein isoform X1 [K01047; EC 3.1.1.4]
- Pla2g6 (110566433): 85/88 kDa calcium-independent phospholipase A2 isoform X1 [K16343; EC 3.1.1.4]
- Plce1 (110566524): 1-phosphatidylinositol 4,5-bisphosphate phosphodiesterase epsilon-1 [K05860; EC 3.1.4.11]

Compounds on the reference map, across all species:
GDP; GTP; Calcium cation; Diacylglycerol; 3',5'-Cyclic AMP; D-myo-Inositol 1,4,5-trisphosphate; Phosphatidylinositol-3,4,5-trisphosphate

Related pathways:
- MAPK signaling pathway; Rap1 signaling pathway; Calcium signaling pathway; Endocytosis; PI3K-Akt signaling pathway; T cell receptor signaling pathway; Long-term potentiation; Regulation of actin cytoskeleton
